Pathway: Glycosphingolipid biosynthesis - ganglio series - Cyphomyrmex costatus
KEGG pathway ccoa00604
Organism: Cyphomyrmex costatus (Eukaryotes > Animals > Insects > Hymenoptera)
The steps and any description are KEGG's general ones. This genome's genes are matched to them by orthology.
Only part of this genome's gene assignments is listed here.
Class: Metabolism > Glycan biosynthesis and metabolism

Reactions:
* GM1 => GM2. GM1 + H2O <=> GM2 + D-Galactose (R06010, EC 3.2.1.23). Catalysed by beta-galactosidase: 108782442.
* GM2 => GM3. GM2 + H2O <=> GM3 + N-Acetyl-D-galactosamine (R06004, EC 3.2.1.52). Catalysed by hexosaminidase: Hexo1 (108772519).

Other genes on the map:
* 108771619: MFS transporter, PAT family, solute carrier family 33 (acetyl-CoA transportor), member 1 [K03372; EC 2.3.1.-]
